XMP biosynthesis via de novo pathway in Pontivivens insulae

Class: Purine metabolism. Proteins placed by automatic annotation (unreviewed entries).

Sub-pathway: XMP from IMP
Step 1 of 1: IMP dehydrogenase (EC 1.1.1.205). Genes: guaB_1 (POI8812_01930, A0A2R8ABM4)
  IMP + NAD(+) + H2O = XMP + NADH + H(+) [RHEA:11708]
